Cell cycle - Caulobacter - Chelatococcus sp. CO-6
KEGG pathway chel04112
Organism: Chelatococcus sp. CO-6 (Prokaryotes > Bacteria > Alphaproteobacteria > Chelatococcus)
The steps and any description are KEGG's general ones. This genome's genes are matched to them by orthology.
Class: Cellular Processes > Cell growth and death

Cell cycle progression of Caulobacter crescentus is implemented by an elaborate transcriptional regulatory network. During the life cycle, Caulobacter divides asymmetrically producing two distinct cell types with specialized development programs. The sessile stalked cell immediately initiates a new round of division cycle, whereas the motile swarmer cell remains in the G1 phase for a defined interval before differentiating into the stalked cell and entering into the S phase. The division process is centered around three master regulator proteins, DnaA, GcrA, and CtrA. DnaA and GcrA together drive the synthesis of proteins needed to complete DNA replication. CtrA controls the transcription of a diverse group of genes, which are required for essential morphological, metabolic, and cell cycle events.

Interactions and regulation (reference wiring, genes placed by orthology):
- AL346_14030 [pleC] activates pleD by phosphorylation.
- AL346_14030 [pleC] inhibits AL346_19965 [divK] by dephosphorylation.
- AL346_14030 [pleC] binds AL346_13810 [divJ].
- AL346_19965 [divK] inhibits AL346_01165 [cckA].
- AL346_01165 [cckA] activates AL346_05600 [chpT] by phosphorylation.
- AL346_05600 [chpT] activates AL346_05570 [ctrA] by phosphorylation.
- AL346_05600 [chpT] inhibits AL346_03315 [cpdR] by phosphorylation.
- AL346_05570 [ctrA] induces expression of AL346_19965 [divK], AL346_01820 [ftsQ], AL346_01810 [ftsZ], AL346_01815 [ftsA], AL346_01845 [ftsW], AL346_01840 [murG], AL346_12975 [ccrM], AL346_06105 [flp] and pleD.
- AL346_13810 [divJ] activates AL346_19965 [divK] and pleD by phosphorylation.
- AL346_06765 [dnaA] induces expression of AL346_16445 [dnaB].
- AL346_17525 [lon] inhibits AL346_12975 [ccrM].
- The complex of clpP + AL346_17520 [clpX] inhibits AL346_05570 [ctrA].
- The complex of clpP + AL346_17520 [clpX] inhibits AL346_03315 [cpdR].

Genes:
- AL346_17525: DNA-binding protein [K01338; EC 3.4.21.53]
- clpP (AL346_17515): Clp protease [K01358; EC 3.4.21.92]
- AL346_06765: chromosomal replication initiation protein [K02313]
- AL346_16445: DNA helicase [K02314; EC 5.6.2.3]
- pleD (AL346_19960): response regulator PleD [K02488; EC 2.7.7.65]
- AL346_01840: UDP-diphospho-muramoylpentapeptide beta-N-acetylglucosaminyltransferase [K02563; EC 2.4.1.227]
- AL346_06105: pilus assembly protein [K02651]
- AL346_01810: cell division protein FtsZ [K03531]
- AL346_17520: Clp protease [K03544]
- AL346_01845: cell division protein FtsW [K03588; EC 2.4.99.28]
- AL346_01820: peptide transporter [K03589]
- AL346_01815: cell division protein FtsA [K03590]
- AL346_14030: histidine kinase [K07716; EC 2.7.13.3]
- AL346_13810: hypothetical protein [K11357; EC 2.7.13.3]
- AL346_19965: chemotaxis protein CheY [K11443]
- AL346_17760: zinc metalloprotease [K11749; EC 3.4.24.-]
- AL346_12975: modification methylase [K13581; EC 2.1.1.72]
- AL346_05570: chemotaxis protein CheY [K13584]
- AL346_01165: histidine kinase [K13587; EC 2.7.13.3]
- AL346_05600: histidine phosphotransferase [K13588]
- AL346_03315: MFS transporter [K13589]
